Organism: Romboutsia maritimum. Proteins placed by automatic annotation (unreviewed entries).

Sub-pathway: 7,8-dihydroneopterin triphosphate from GTP
Step 1 of 1: GTP cyclohydrolase I (EC 3.5.4.16). Genes: folE (CHF27_000090, A0A371IVY8)
  GTP + H2O = 7,8-dihydroneopterin 3'-triphosphate + formate + H(+) [RHEA:17473]

Pathway: 7,8-dihydroneopterin triphosphate biosynthesis (cofactor biosynthesis) in Romboutsia maritimum.
